RNA polymerase in Lachnoclostridium phytofermentans ISDg

Genome GCF_000018685.1 (Clostridia); 9 of 16 orthologous groups present.

- RpoA, DNA-directed RNA polymerase, alpha subunit/40 kD subunit (COG0202): CPHY_RS18865 (WP_012201634.1, 319 aa)
- RpoB, DNA-directed RNA polymerase, beta subunit/140 kD subunit (COG0085): CPHY_RS19100 (WP_012201682.1, 1278 aa)
- RpoC, DNA-directed RNA polymerase, beta' subunit/160 kD subunit (COG0086): CPHY_RS19095 (WP_012201681.1, 1255 aa)
- RpoD, DNA-directed RNA polymerase, sigma subunit (sigma70/sigma32) (COG0568): CPHY_RS01280 (WP_012198264.1, 371 aa), CPHY_RS10650 (WP_012200081.1, 254 aa), CPHY_RS18255 (WP_012201518.1, 372 aa)
- RpoE, DNA-directed RNA polymerase specialized sigma subunit, sigma24 family (COG1595): CPHY_RS01255 (WP_012198259.1, 204 aa), CPHY_RS02820 (WP_012198545.1, 184 aa), CPHY_RS03650 (WP_012198709.1, 178 aa), CPHY_RS04860 (WP_278183991.1, 172 aa), CPHY_RS04995 (WP_012198969.1, 152 aa), CPHY_RS05025 (WP_012198973.1, 186 aa), CPHY_RS05520 (WP_012199071.1, 166 aa), CPHY_RS05730 (WP_012199110.1, 175 aa), CPHY_RS05775 (WP_012199118.1, 170 aa), CPHY_RS08210 (WP_012199607.1, 167 aa), CPHY_RS16060 (WP_012201105.1, 157 aa), CPHY_RS17200 (WP_012201323.1, 213 aa), CPHY_RS17280 (WP_012201339.1, 164 aa), CPHY_RS18645 (WP_012201591.1, 169 aa)
- RpoZ, DNA-directed RNA polymerase, subunit K/omega (COG1758): CPHY_RS14905 (WP_012200888.1, 82 aa)
- FliA, DNA-directed RNA polymerase specialized sigma subunit (COG1191): CPHY_RS13860 (WP_012200698.1, 254 aa)
- RPB9, DNA-directed RNA polymerase, subunit M/Transcription elongation factor TFIIS (COG1594): CPHY_RS19525 (WP_012201766.1, 433 aa)
- RPC10, DNA-directed RNA polymerase, subunit RPC12/RpoP, contains C4-type Zn-finger (COG1996): CPHY_RS19030 (WP_041703790.1, 376 aa)
Not found in this genome: RpoE (COG3343), RpoEps (COG5503), RpoF (COG1460), RpoN (COG1508), RPB5 (COG2012), RPB7 (COG1095), RPB11 (COG1761)
